Pathway: Inositol phosphate metabolism - Candida orthopsilosis
KEGG pathway cot00562
Organism: Candida orthopsilosis (Eukaryotes > Fungi > Ascomycetes > Pichiomycetes)
Projected from a reference pathway through KEGG orthologs, so not all of it need apply to this organism.
Class: Metabolism > Carbohydrate metabolism

[Inositol phosphate metabolism, PI=> PIP2 => Ins(1,4,5)P3 => Ins(1,3,4,5)P4 (module M00130, partly present)]
1. 1-Phosphatidyl-D-myo-inositol => 1-Phosphatidyl-1D-myo-inositol 4-phosphate. ATP + 1-Phosphatidyl-D-myo-inositol <=> ADP + 1-Phosphatidyl-1D-myo-inositol 4-phosphate (R03361, EC 2.7.1.67). Catalysed by phosphatidylinositol 4-kinase A: CORT_0D04400; phosphatidylinositol 4-kinase type 2: CORT_0B04880; phosphatidylinositol 4-kinase B: CORT_0E05730.
2. 1-Phosphatidyl-1D-myo-inositol 4-phosphate => 1-Phosphatidyl-D-myo-inositol 4,5-bisphosphate. ATP + 1-Phosphatidyl-1D-myo-inositol 4-phosphate <=> ADP + 1-Phosphatidyl-D-myo-inositol 4,5-bisphosphate (R03469, EC 2.7.1.68). Catalysed by 1-phosphatidylinositol-4-phosphate 5-kinase: CORT_0B03260.
3. 1-Phosphatidyl-D-myo-inositol 4,5-bisphosphate => D-myo-Inositol 1,4,5-trisphosphate. 1-Phosphatidyl-D-myo-inositol 4,5-bisphosphate + H2O <=> D-myo-Inositol 1,4,5-trisphosphate + 1,2-Diacyl-sn-glycerol (R03435, EC 3.1.4.11). Catalysed by phosphatidylinositol phospholipase C, delta: CORT_0G03510.
4. D-myo-Inositol 1,4,5-trisphosphate => 1D-myo-Inositol 1,3,4,5-tetrakisphosphate. Reaction R03433. No gene is listed for this step.

[Further reactions]
- 1D-myo-Inositol 1,3,4,6-tetrakisphosphate => 1D-myo-Inositol 1,3,4,5,6-pentakisphosphate. ATP + 1D-myo-Inositol 1,3,4,6-tetrakisphosphate <=> ADP + 1D-myo-Inositol 1,3,4,5,6-pentakisphosphate (R03478, EC 2.7.1.140). Catalysed by inositol-polyphosphate multikinase: CORT_0C05360.
- 1D-myo-Inositol 1,3,4,5,6-pentakisphosphate => Phytic acid. Phytic acid + ADP <=> 1D-myo-Inositol 1,3,4,5,6-pentakisphosphate + ATP (R05202, EC 2.7.1.158). Catalysed by inositol-pentakisphosphate 2-kinase: CORT_0E04060.
- 1-Phosphatidyl-D-myo-inositol => Inositol 1-phosphate. 1-Phosphatidyl-D-myo-inositol + H2O <=> Inositol 1-phosphate + 1,2-Diacyl-sn-glycerol (R03332, EC 3.1.4.11, 4.6.1.13). Catalysed by 1-phosphatidylinositol phosphodiesterase: CORT_0A10910; phosphatidylinositol phospholipase C, delta: CORT_0G03510.
- 3-Oxopropanoate => Acetyl-CoA. 3-Oxopropanoate + CoA + NAD+ <=> Acetyl-CoA + CO2 + NADH + H+ (R00705, EC 1.2.1.18, 1.2.1.27). Catalysed by malonate-semialdehyde dehydrogenase (acetylating) / methylmalonate-semialdehyde dehydrogenase: CORT_0B01050.
- 3-Oxopropanoate => Acetyl-CoA. 3-Oxopropanoate + CoA + NADP+ <=> Acetyl-CoA + CO2 + NADPH + H+ (R00706, EC 1.2.1.18). Catalysed by malonate-semialdehyde dehydrogenase (acetylating) / methylmalonate-semialdehyde dehydrogenase: CORT_0B01050.
- Glycerone phosphate => D-Glyceraldehyde 3-phosphate. D-Glyceraldehyde 3-phosphate <=> Glycerone phosphate (R01015, EC 5.3.1.1). Catalysed by triosephosphate isomerase (TIM): CORT_0C01170.
- myo-Inositol => D-Glucuronate. myo-Inositol + Oxygen <=> D-Glucuronate + H2O (R01184, EC 1.13.99.1). Catalysed by inositol oxygenase: CORT_0B02310.
- myo-Inositol => 1-Phosphatidyl-D-myo-inositol. CDP-diacylglycerol + myo-Inositol <=> CMP + 1-Phosphatidyl-D-myo-inositol (R01802, EC 2.7.8.11). Catalysed by CDP-diacylglycerol--inositol 3-phosphatidyltransferase: CORT_0B00360.
- 1-Phosphatidyl-D-myo-inositol => 1-Phosphatidyl-1D-myo-inositol 3-phosphate. ATP + 1-Phosphatidyl-D-myo-inositol <=> ADP + 1-Phosphatidyl-1D-myo-inositol 3-phosphate (R03362, EC 2.7.1.137). Catalysed by phosphatidylinositol 3-kinase: CORT_0A06230.
- 1-Phosphatidyl-1D-myo-inositol 3-phosphate => 1-Phosphatidyl-D-myo-inositol. 1-Phosphatidyl-1D-myo-inositol 3-phosphate + H2O <=> 1-Phosphatidyl-D-myo-inositol + Orthophosphate (R03363, EC 3.1.3.67). Catalysed by phosphatidylinositol-3,4,5-trisphosphate 3-phosphatase and dual-specificity protein phosphatase PTEN: CORT_0G03260.
- Phosphatidylinositol-3,4,5-trisphosphate => 1-Phosphatidyl-D-myo-inositol 4,5-bisphosphate. Phosphatidylinositol-3,4,5-trisphosphate + H2O <=> 1-Phosphatidyl-D-myo-inositol 4,5-bisphosphate + Orthophosphate (R04513, EC 3.1.3.67). Catalysed by phosphatidylinositol-3,4,5-trisphosphate 3-phosphatase and dual-specificity protein phosphatase PTEN: CORT_0G03260.
- 1-Phosphatidyl-D-myo-inositol 4,5-bisphosphate => 1-Phosphatidyl-1D-myo-inositol 4-phosphate. 1-Phosphatidyl-D-myo-inositol 4,5-bisphosphate + H2O <=> 1-Phosphatidyl-1D-myo-inositol 4-phosphate + Orthophosphate (R04404, EC 3.1.3.36). Catalysed by synaptojanin: CORT_0C02540, CORT_0G03440.
- 1-Phosphatidyl-1D-myo-inositol 3-phosphate => 1-Phosphatidyl-1D-myo-inositol 3,5-bisphosphate. ATP + 1-Phosphatidyl-1D-myo-inositol 3-phosphate <=> ADP + 1-Phosphatidyl-1D-myo-inositol 3,5-bisphosphate (R05802, EC 2.7.1.150). Catalysed by 1-phosphatidylinositol-3-phosphate 5-kinase: CORT_0A11270.
- 1-Phosphatidyl-1D-myo-inositol 3,5-bisphosphate => 1-Phosphatidyl-1D-myo-inositol 5-phosphate. 1-Phosphatidyl-1D-myo-inositol 3,5-bisphosphate + H2O <=> 1-Phosphatidyl-1D-myo-inositol 5-phosphate + Orthophosphate (R10928, EC 3.1.3.95). Catalysed by myotubularin-related protein 6/7/8: CORT_0A05240.
- Phosphatidylinositol-3,4,5-trisphosphate => 1-Phosphatidyl-1D-myo-inositol 3,4-bisphosphate. Phosphatidylinositol-3,4,5-trisphosphate + H2O <=> 1-Phosphatidyl-1D-myo-inositol 3,4-bisphosphate + Orthophosphate (R09827, EC 3.1.3.36). Catalysed by synaptojanin: CORT_0C02540, CORT_0G03440.
- 1-Phosphatidyl-1D-myo-inositol 3,5-bisphosphate => 1-Phosphatidyl-1D-myo-inositol 3-phosphate. 1-Phosphatidyl-1D-myo-inositol 3,5-bisphosphate + H2O <=> 1-Phosphatidyl-1D-myo-inositol 3-phosphate + Orthophosphate (R12124, EC 3.1.3.-). Catalysed by phosphatidylinositol 3,5-bisphosphate 5-phosphatase: CORT_0H02310.
- 1-Phosphatidyl-1D-myo-inositol 4-phosphate => 1-Phosphatidyl-D-myo-inositol. 1-Phosphatidyl-1D-myo-inositol 4-phosphate + H2O <=> 1-Phosphatidyl-D-myo-inositol + Orthophosphate (R11680, EC 3.1.3.-). Catalysed by phosphatidylinositol 4-phosphatase: CORT_0A04620.
- D-myo-Inositol 1,4,5-trisphosphate => 1D-myo-Inositol 1,4,5,6-tetrakisphosphate. ATP + D-myo-Inositol 1,4,5-trisphosphate <=> ADP + 1D-myo-Inositol 1,4,5,6-tetrakisphosphate (R05800, EC 2.7.1.151). Catalysed by inositol-polyphosphate multikinase: CORT_0C05360.
- 1D-myo-Inositol 1,4,5,6-tetrakisphosphate => 1D-myo-Inositol 1,3,4,5,6-pentakisphosphate. ATP + 1D-myo-Inositol 1,4,5,6-tetrakisphosphate <=> ADP + 1D-myo-Inositol 1,3,4,5,6-pentakisphosphate (R05801, EC 2.7.1.151). Catalysed by inositol-polyphosphate multikinase: CORT_0C05360.
- Phytic acid => 1-Diphosinositol pentakisphosphate. ATP + Phytic acid <=> ADP + 1-Diphosinositol pentakisphosphate (R05799, EC 2.7.4.24). Catalysed by inositol-hexakisphosphate/diphosphoinositol-pentakisphosphate 1-kinase: CORT_0E04840.
- 1-Diphosinositol pentakisphosphate => 1D-myo-Inositol 1,5-bis(diphosphate) 2,3,4,6-tetrakisphosphate. ATP + 1-Diphosinositol pentakisphosphate <=> ADP + 1D-myo-Inositol 1,5-bis(diphosphate) 2,3,4,6-tetrakisphosphate (R10548, EC 2.7.4.21). Catalysed by inositol-hexakisphosphate 5-kinase: CORT_0D03390.
- Phytic acid => 5-PP-InsP5. ATP + Phytic acid <=> ADP + 5-PP-InsP5 (R09087, EC 2.7.4.21). Catalysed by inositol-hexakisphosphate 5-kinase: CORT_0D03390.
- 5-PP-InsP5 => 1D-myo-Inositol 1,5-bis(diphosphate) 2,3,4,6-tetrakisphosphate. ATP + 5-PP-InsP5 <=> ADP + 1D-myo-Inositol 1,5-bis(diphosphate) 2,3,4,6-tetrakisphosphate (R08964, EC 2.7.4.24). Catalysed by inositol-hexakisphosphate/diphosphoinositol-pentakisphosphate 1-kinase: CORT_0E04840.
- D-Glucose 6-phosphate <=> 1D-myo-Inositol 3-phosphate (R07324, EC 5.5.1.4). Catalysed by myo-inositol-1-phosphate synthase: CORT_0D00730.
